# Homologous recombination - Eremothecium cymbalariae
KEGG pathway erc03440
Organism: Eremothecium cymbalariae (Eukaryotes > Fungi > Ascomycetes > Saccharomycetes)
Genes are placed on KEGG's reference pathway by orthology. The organism may not use every step.
Class: Genetic Information Processing > Replication and repair

Homologous recombination (HR) is essential for the accurate repair of DNA double-strand breaks (DSBs), potentially lethal lesions. HR takes place in the late S-G2 phase of the cell cycle and involves the generation of a single-stranded region of DNA, followed by strand invasion, formation of a Holliday junction, DNA synthesis using the intact strand as a template, branch migration and resolution. It is investigated that RecA/Rad51 family proteins play a central role. The breast cancer susceptibility protein Brca2 and the RecQ helicase BLM (Bloom syndrome mutated) are tumor suppressors that maintain genome integrity, at least in part, through HR.

Interactions and regulation (reference wiring, genes placed by orthology)
* Ecym_1108 [RAD50] binds Ecym_6250 [MRE11].

Genes
* Ecym_1108: hypothetical protein [K10866; EC 3.6.-.-]
* Ecym_6250: hypothetical protein [K10865]
* Ecym_4761: hypothetical protein [K10868]
* Ecym_5526: hypothetical protein [K10881]
* Ecym_5546: hypothetical protein [K10957]
* Ecym_5304: hypothetical protein [K10958]
* Ecym_6168: hypothetical protein [K07466]
* Ecym_2034: Hypothetical protein [K10739]
* Ecym_4690: hypothetical protein [K04482]
* Ecym_4110: hypothetical protein [K10873]
* Ecym_3280: Hypothetical protein [K10959]
* Ecym_6118: hypothetical protein [K10875; EC 5.6.2.-]
* Ecym_2678: Hypothetical protein [K10877; EC 5.6.2.-]
* Ecym_5625: hypothetical protein [K02327; EC 2.7.7.7]
* Ecym_4733: hypothetical protein [K02328]
* Ecym_1380: hypothetical protein [K03504]
* Ecym_2138: Hypothetical protein [K10901; EC 5.6.2.4]
* Ecym_4154: hypothetical protein [K03165; EC 5.6.2.1]
* Ecym_2318: Hypothetical protein [K08991; EC 3.1.22.-]
* Ecym_3485: Hypothetical protein [K10882; EC 3.1.22.-]
